# Carbon fixation pathways in prokaryotes - Sphingomonas donggukensis
KEGG pathway sdon00720
Organism: Sphingomonas donggukensis (Prokaryotes > Bacteria > Alphaproteobacteria > Sphingomonas)
Derived from the reference map by orthology, which does not show that the pathway is active here.
Class: Metabolism > Energy metabolism

Carbon fixation is an important pathway for autotrophs living in various environments. Plants and cyanobacteria fix CO2 as organic compounds using solar energy mainly by the reductive pentose phosphate cycle (also called Calvin cycle, Calvin-Benson cycle, or Calvin-Benson-Bassham cycle). There are, at least, five additional carbon fixation pathways known to exist in autotrophic bacteria and archaea, which differ in reducing compounds, energy source, and oxygen sensitivity of enzymes. (i) The reductive citric acid cycle (Arnon-Buchanan cycle) is found in microaerophiles and anaerobes, such as green sulfur bacteria. In one complete turn of this cycle, four molecules of CO2 are fixed by the enzymes that are sensitive to oxygen, resulting in the production of one molecule of oxaloacetate, which is itself an intermediate of the cycle. (ii) The reductive acetyl-CoA pathway (Wood-Ljungdahl pathway) is found in strictly anaerobic bacteria and archaea (Proteobacteria, Planctomycetes, Spirochaetes, and Euryarchaeota), some of which are methane-forming. A bifunctional enzyme, carbon monoxide dehydrogenase/acetyl-CoA synthase, catalyzes the reactions from CO2 to CO and from CO2 to a methyl group, and then to generate acetyl-CoA. (iii) The 3-hydroxypropionate bicycle is found in some green non-sulphur bacteria of the family Chloroflexaceae. In one complete turn of this bicycle, three molecules of bicarbonate are converted into one molecule of pyruvate. In addition, this bicycle provides the secondary benefit of useful intermediates for biosynthesis: acetyl-CoA, glyoxylate, and succinyl-CoA. (iv) The hydroxypropionate-hydroxybutyrate cycle is found in aerobic Crenarchaeota, Acidianus, Metallosphaera, and Sulfolobales. Some of the intermediates and the carboxylation reactions are the same as in the 3-hydroxypropionate bicycle. One complete turn of this cycle generates two molecules of acetyl-CoA, one of which is reutilized in the the cycle and the other is removed for cell material biosynthesis. (v) The dicarboxylate-hydroxybutyrate cycle was named after its intermediates: succinate (a kind of dicarboxylate) and hydroxybutyrate. This cycle has been found only in Ignicoccus hospitals, a strictly anaerobic hyperthermophilic archaea. Recent genome study suggests that this cycle may exist in Desulfurococcales (to which Ignicoccus belongs) and Thermoproteales (a taxon close to the origin of archaea). The first half of the cycle, from acetyl-CoA to succinate-CoA, corresponds to the reductive citric acid cycle and the latter half of the cycle, from succinate-CoA to two molecules of acetyl-CoA, corresponds to the hydroxypropionate-hydroxybutyrate cycle.

Reductive citrate cycle (Arnon-Buchanan cycle) (module M00173, partly present)
1. Acetyl-CoA => Pyruvate. 2 Reduced ferredoxin + Acetyl-CoA + CO2 + 2 H+ <=> 2 Oxidized ferredoxin + Pyruvate + CoA (R01196, EC 1.2.7.11). Catalysed by 2-oxoglutarate/2-oxoacid ferredoxin oxidoreductase subunit alpha: M9980_06570; 2-oxoglutarate/2-oxoacid ferredoxin oxidoreductase subunit beta: M9980_06565.
2. Pyruvate => Phosphoenolpyruvate. ATP + Pyruvate + Orthophosphate <=> AMP + Phosphoenolpyruvate + Diphosphate (R00206, EC 2.7.9.1). Catalysed by pyruvate, orthophosphate dikinase: ppdK (M9980_01735).
3. Phosphoenolpyruvate => Oxaloacetate. Orthophosphate + Oxaloacetate <=> H2O + Phosphoenolpyruvate + CO2 (R00345, EC 4.1.1.31). Catalysed by phosphoenolpyruvate carboxylase: ppc (M9980_07995).
4. Oxaloacetate => (S)-Malate. (S)-Malate + NAD+ <=> Oxaloacetate + NADH + H+ (R00342, EC 1.1.1.37). Catalysed by malate dehydrogenase: mdh (M9980_00520).
5. (S)-Malate <=> Fumarate. (S)-Malate <=> Fumarate + H2O (R01082, EC 4.2.1.2). Catalysed by fumarate hydratase, class I: M9980_11570; fumarate hydratase, class II: fumC (M9980_09445).
6. Fumarate <=> Succinate. Quinone + Succinate <=> Hydroquinone + Fumarate (R02164, EC 1.3.5.1). Catalysed by succinate dehydrogenase flavoprotein subunit: sdhA (M9980_00435); succinate dehydrogenase iron-sulfur subunit: M9980_00505; succinate dehydrogenase cytochrome b subunit: sdhC (M9980_00445); succinate dehydrogenase membrane anchor subunit: sdhD (M9980_00440).
7. Succinate => Succinyl-CoA. ATP + Succinate + CoA <=> ADP + Orthophosphate + Succinyl-CoA (R00405, EC 6.2.1.5). Catalysed by succinyl-CoA synthetase alpha subunit: sucD (M9980_00530); succinyl-CoA synthetase beta subunit: sucC (M9980_11845).
8. Succinyl-CoA => 2-Oxoglutarate. 2 Reduced ferredoxin + Succinyl-CoA + CO2 + 2 H+ <=> 2 Oxidized ferredoxin + 2-Oxoglutarate + CoA (R01197, EC 1.2.7.11, 1.2.7.3). Catalysed by 2-oxoglutarate/2-oxoacid ferredoxin oxidoreductase subunit alpha: M9980_06570; 2-oxoglutarate/2-oxoacid ferredoxin oxidoreductase subunit beta: M9980_06565.
9. 2-Oxoglutarate => Isocitrate. Isocitrate + NADP+ <=> 2-Oxoglutarate + CO2 + NADPH + H+ (R00267, EC 1.1.1.42). Catalysed by isocitrate dehydrogenase: M9980_05070.
10. Isocitrate => cis-Aconitate. Isocitrate <=> cis-Aconitate + H2O (R01900, EC 4.2.1.3). Catalysed by aconitate hydratase A / 2-methylisocitrate dehydratase: acnA (M9980_08940).
11. cis-Aconitate => Citrate. Citrate <=> cis-Aconitate + H2O (R01325, EC 4.2.1.3). Catalysed by aconitate hydratase A / 2-methylisocitrate dehydratase: acnA.
12. Citrate => (3S)-Citryl-CoA. Reaction R01322. No gene is listed for this step.
13. (3S)-Citryl-CoA => Oxaloacetate + Acetyl-CoA. Reaction R00354. No gene is listed for this step.

Further reactions
* Acetyl-CoA => Malonyl-CoA. ATP + Acetyl-CoA + HCO3- <=> ADP + Orthophosphate + Malonyl-CoA (R00742, EC 6.4.1.2). Catalysed by acetyl-CoA carboxylase, biotin carboxylase subunit: accC (M9980_07390); acetyl-CoA carboxylase carboxyl transferase subunit alpha: M9980_03045; acetyl-CoA carboxylase carboxyl transferase subunit beta: accD (M9980_04650); acetyl-CoA carboxylase biotin carboxyl carrier protein: accB (M9980_07385).
* (S)-Methylmalonyl-CoA => (R)-Methylmalonyl-CoA. (R)-Methylmalonyl-CoA <=> (S)-Methylmalonyl-CoA (R02765, EC 5.1.99.1). Catalysed by methylmalonyl-CoA/ethylmalonyl-CoA epimerase: mce (M9980_02305).
* (R)-Methylmalonyl-CoA <=> Succinyl-CoA (R00833, EC 5.4.99.2). Catalysed by methylmalonyl-CoA mutase: scpA (M9980_02310).
* Acetoacetyl-CoA => Acetyl-CoA. 2 Acetyl-CoA <=> CoA + Acetoacetyl-CoA (R00238, EC 2.3.1.9). Catalysed by acetyl-CoA C-acetyltransferase: M9980_01500, M9980_03445.
* 10-Formyltetrahydrofolate => 5,10-Methenyltetrahydrofolate. 5,10-Methenyltetrahydrofolate + H2O <=> 10-Formyltetrahydrofolate + H+ (R01655, EC 3.5.4.9). Catalysed by methylenetetrahydrofolate dehydrogenase (NADP+) / methenyltetrahydrofolate cyclohydrolase: folD (M9980_10265).
* 5,10-Methenyltetrahydrofolate => 5,10-Methylenetetrahydrofolate. 5,10-Methylenetetrahydrofolate + NADP+ <=> 5,10-Methenyltetrahydrofolate + NADPH (R01220, EC 1.5.1.5). Catalysed by methylenetetrahydrofolate dehydrogenase (NADP+) / methenyltetrahydrofolate cyclohydrolase: folD.
* 5,10-Methylenetetrahydrofolate => 5-Methyltetrahydrofolate. 5-Methyltetrahydrofolate + NAD+ <=> 5,10-Methylenetetrahydrofolate + NADH + H+ (R07168, EC 1.5.1.54). Catalysed by methylenetetrahydrofolate reductase (NADH): metF (M9980_13195).
* Acetate => Acetyl-CoA. ATP + Acetate + CoA <=> AMP + Diphosphate + Acetyl-CoA (R00235, EC 6.2.1.1). Catalysed by acetyl-CoA synthetase: acs (M9980_00050), acs (M9980_03765).
